Murein Biosynthesis in Bordetella trematum H044680328
Subsystem of EMBL GEMs Bordetella trematum H044680328, a genome-scale metabolic model of Bordetella trematum H044680328. It holds 13 reactions and 8 genes.
The model file names no subsystems; reactions are grouped by the subsystem or pathway that their identifiers have in BiGG, VMH, KEGG or MetaCyc, so a group may be only a fragment of its pathway.

1. N-Acetylneuraminate pyruvate-lyase (ACNPLYS), EC 2.5.1.56
   N-Acetyl-D-mannosamine + H2O + Phosphoenolpyruvate => N-Acetylneuraminate + Phosphate  (cytosol)
   Genes: pseI

2. Murein D,D-carboxypeptidase (murein5p3p) (periplasm) (MDDCP5pp), EC 3.4.16.4
   H2O + Two linked disacharide pentapeptide and tripeptide murein units (uncrosslinked, middle of chain) => D-Alanine + Two linked disacharide tetrapeptide and tripeptide murein units (uncrosslinked, middle of chain)  (periplasm)
   Genes: dacB or DY259_RS19925

3. Murein L,D-carboxypeptidase (murein4p3p) (periplasm) (MLDCP2Bpp), EC 3.4.17.13
   H2O + Two linked disacharide tetrapeptide and tripeptide murein units (uncrosslinked, middle of chain) => D-Alanine + Two linked disacharide tripeptide murein units (uncrosslinked, middle of chain)  (periplasm)

4. Murein polymerizing transglycosylase (MPTG)
   2 Undecaprenyl-diphospho-N-acetylmuramoyl-(N-acetylglucosamine)-L-ala-D-glu-meso-2,6-diaminopimeloyl-D-ala-D-ala [cytosol] => 2 H+ [cytosol] + 2 Undecaprenyl diphosphate [cytosol] + Two linked disacharide pentapeptide murein units (uncrosslinked, middle of chain) [periplasm]
   Genes: DY259_RS20295 or DY259_RS09065 or pbpC

5. Murein crosslinking transpeptidase 1A:(A2pm->D-ala) (periplasm) (MCTP1App)
   Two linked disacharide pentapeptide murein units (uncrosslinked, middle of chain) => D-Alanine + Two disacharide linked murein units, pentapeptide crosslinked tetrapeptide (A2pm->D-ala) (middle of chain)  (periplasm)
   Genes: DY259_RS09065 or DY259_RS03195

6. Murein D,D-carboxypeptidase (murein5px4p) (periplasm) (MDDCP1pp), EC 3.4.16.4
   H2O + Two disacharide linked murein units, pentapeptide crosslinked tetrapeptide (A2pm->D-ala) (middle of chain) => D-Alanine + Two disacharide linked murein units, tetrapeptide corsslinked tetrapeptide (A2pm->D-ala) (middle of chain)  (periplasm)
   Genes: dacB or DY259_RS19925

7. Murein crosslinking transpeptidase 1B:(A2pm->A2pm) (periplasm) (MCTP1Bpp)
   Two linked disacharide pentapeptide murein units (uncrosslinked, middle of chain) => D-Alanyl-D-alanine + Two disacharide linked murein units, pentapeptide corsslinked tripeptide (A2pm->A2pm) (middle of chain)  (periplasm)
   Genes: DY259_RS09065

8. Murein D,D-carboxypeptidase (murein5p5p) (periplasm) (MDDCP3pp), EC 3.4.16.4
   H2O + Two linked disacharide pentapeptide murein units (uncrosslinked, middle of chain) => D-Alanine + Two linked disacharide pentapeptide and tetrapeptide murein units (uncrosslinked, middle of chain)  (periplasm)
   Genes: dacB or DY259_RS19925

9. Murein D,D-carboxypeptidase (murein5p4p) (periplasm) (MDDCP4pp), EC 3.4.16.4
   H2O + Two linked disacharide pentapeptide and tetrapeptide murein units (uncrosslinked, middle of chain) => D-Alanine + Two linked disacharide tetrapeptide murein units (uncrosslinked, middle of chain)  (periplasm)
   Genes: dacB or DY259_RS19925

10. Murein L,D-carboxypeptidase (murein4p4p) (periplasm) (MLDCP1Bpp), EC 3.4.17.13
   H2O + Two linked disacharide tetrapeptide murein units (uncrosslinked, middle of chain) => D-Alanine + Two linked disacharide tetrapeptide and tripeptide murein units (uncrosslinked, middle of chain)  (periplasm)

11. Murein polymerizing transglycosylase 2 (three linked units) (MPTG2)
   Undecaprenyl-diphospho-N-acetylmuramoyl-(N-acetylglucosamine)-L-ala-D-glu-meso-2,6-diaminopimeloyl-D-ala-D-ala [cytosol] + Two linked disacharide pentapeptide murein units (uncrosslinked, middle of chain) [periplasm] => H+ [cytosol] + Undecaprenyl diphosphate [cytosol] + Three linked disacharide pentapeptide murein units (uncrosslinked, middle of chain) [periplasm]
   Genes: DY259_RS09065 or mtgA or pbpC

12. Murein crosslinking transpeptidase 1A:(A2pm->D-ala) (periplasm) (MCTP2App)
   Three linked disacharide pentapeptide murein units (uncrosslinked, middle of chain) => 2 D-Alanine + Three disacharide linked murein units (pentapeptide crosslinked tetrapeptide (A2pm->D-ala) tetrapeptide corsslinked tetrapeptide (A2pm->D-ala)) (middle of chain)  (periplasm)
   Genes: DY259_RS09065 or DY259_RS03195

13. Murein D,D-carboxypeptidase (murein5px4px4p) (periplasm) (MDDCP2pp), EC 3.4.16.4
   H2O + Three disacharide linked murein units (pentapeptide crosslinked tetrapeptide (A2pm->D-ala) tetrapeptide corsslinked tetrapeptide (A2pm->D-ala)) (middle of chain) => D-Alanine + Three disacharide linked murein units (tetrapeptide crosslinked tetrapeptide (A2pm->D-ala) & tetrapeptide corsslinked tetrapeptide (A2pm->D-ala)) (middle of chain)  (periplasm)
   Genes: dacB or DY259_RS19925